A KEGG organism pathway
Organism: Hathewaya histolytica (Prokaryotes > Bacteria > Clostridia > Hathewaya)
Derived from the reference map by orthology, which does not show that the pathway is active here.
Only part of this genome's gene assignments is listed here.

Interactions and regulation (reference wiring, genes placed by orthology):
  Orthophosphate is linked to phoR_4 (relation type not given).
  phoR_4 activates yycF_3 by phosphorylation.
  yycF_3 induces expression of phoA.
  Potassium cation activates kdpD.
  graS_1 activates graR_1 by phosphorylation.
  graR_1 induces expression of macB_3.
  The complex of cheA + cheW_1/cheW_2 activates cheY and cheB by phosphorylation.
  phoR_1 activates yycF_1 by phosphorylation.
  yycF_1 induces expression of msbA_2, phoR_1, yycF_1, ybhF_2 and NCTC503_00465 [nisG].
  Pyruvate activates ypdA.
  ypdA activates mrkE by phosphorylation.
  L-Glutamine is linked to citS_4 (relation type not given).
  citS_4 activates vraR by phosphorylation.
  vraR induces expression of glsA.

Genes:
  maeB (NCTC503_02223): malate dehydrogenase (oxaloacetate-decarboxylating) [K00027; EC 1.1.1.38]
  cheR (NCTC503_01096): chemotaxis protein methyltransferase CheR [K00575; EC 2.1.1.80]
  phoA (NCTC503_02317): alkaline phosphatase [K01077; EC 3.1.3.1]
  glsA (NCTC503_01073): glutaminase [K01425; EC 3.5.1.2]
  kdpB (NCTC503_00563): potassium-transporting ATPase ATP-binding subunit [K01547; EC 7.2.2.6]
  kdpC_atkC (NCTC503_00564): potassium-transporting ATPase KdpC subunit [K01548]
  citF (NCTC503_02392): citrate lyase subunit alpha / citrate CoA-transferase [K01643; EC 2.8.3.10]
  citE (NCTC503_02393): citrate lyase subunit beta / citryl-CoA lyase [K01644; EC 4.1.3.34]
  citD (NCTC503_02394): citrate lyase subunit gamma (acyl carrier protein) [K01646]
  mnaA (NCTC503_02665): UDP-N-acetylglucosamine 2-epimerase (non-hydrolysing) [K01791; EC 5.1.3.14]
  citC (NCTC503_00282): [citrate (pro-3S)-lyase] ligase [K01910; EC 6.2.1.22]
  glnA (NCTC503_01942): glutamine synthetase [K01915; EC 6.3.1.2]
  pstS (NCTC503_01573): phosphate transport system substrate-binding protein [K02040]
  dnaA (NCTC503_00001): chromosomal replication initiator protein [K02313]
  sigD (NCTC503_01136): RNA polymerase sigma factor FliA [K02405]
  hag_1 (NCTC503_01113): flagellin [K02406]
  hag_2 (NCTC503_01714): flagellin [K02406]
  motA (NCTC503_01126): chemotaxis protein MotA [K02556]
  pilE (NCTC503_00959): type IV pilus assembly protein PilA [K02650]
  cheA (NCTC503_01097): two-component system, chemotaxis family, sensor kinase CheA [K03407; EC 2.7.13.3]
  cheW_1 (NCTC503_01093): purine-binding chemotaxis protein CheW [K03408]
  cheW_2 (NCTC503_01100): purine-binding chemotaxis protein CheW [K03408]
  cheB (NCTC503_01095): two-component system, chemotaxis family, protein-glutamate methylesterase/glutaminase [K03412; EC 3.1.1.61, 3.5.1.44]
  cheY (NCTC503_01099): two-component system, chemotaxis family, chemotaxis protein CheY [K03413]
  csrA (NCTC503_01108): carbon storage regulator [K03563]
  htrA (NCTC503_02221): serine protease Do [K04771; EC 3.4.21.107]
  citX (NCTC503_00283): holo-ACP synthase [K05964; EC 2.7.7.61]
  citG (NCTC503_00284): triphosphoribosyl-dephospho-CoA synthase [K05966; EC 2.4.2.52]
  phoR_4 (NCTC503_01574): two-component system, OmpR family, phosphate regulon sensor histidine kinase PhoR [K07636; EC 2.7.13.3]
  kdpD (NCTC503_00565): two-component system, OmpR family, sensor histidine kinase KdpD [K07646; EC 2.7.13.3]
  yycF_3 (NCTC503_01575): two-component system, OmpR family, alkaline phosphatase synthesis response regulator PhoP [K07658]
  spo0A (NCTC503_01208): two-component system, response regulator, stage 0 sporulation protein A [K07699]
  citS_4 (NCTC503_02561): two-component system, sensor histidine kinase GlnK [K07717; EC 2.7.13.3]
  vraR (NCTC503_02560): two-component system, response regulator GlnL [K07719]
  srrA_4 (NCTC503_02524): two-component system, OmpR family, response regulator ResD [K07775]
  ybhF_1 (NCTC503_00250): sodium transport system ATP-binding protein [K09697; EC 7.2.2.4]
  citS_2 (NCTC503_01771): malate:Na+ symporter [K11616]
  ftsE_1 (NCTC503_00142): bacitracin transport system ATP-binding protein [K11631]
  graS_1 (NCTC503_00147): two-component system, OmpR family, sensor histidine kinase YxdK [K11633; EC 2.7.13.3]
  graR_1 (NCTC503_00146): two-component system, OmpR family, response regulator YxdJ [K11634]
  macB_3 (NCTC503_00148): putative ABC transport system ATP-binding protein [K11635]
  phoR_6 (NCTC503_02474): two-component system, OmpR family, sensor histidine kinase VanS [K18345; EC 2.7.13.3]
  msbA_2 (NCTC503_00488): ATP-binding cassette, subfamily B, bacterial NisT/SpaT [K20485]
  phoR_1 (NCTC503_00467): two-component system, OmpR family, lantibiotic biosynthesis sensor histidine kinase NisK/SpaK [K20487; EC 2.7.13.3]
  yycF_1 (NCTC503_00466): two-component system, OmpR family, lantibiotic biosynthesis response regulator NisR/SpaR [K20488]
  ybhF_2 (NCTC503_00463): lantibiotic transport system ATP-binding protein [K20490]
  NCTC503_00465: putative lantibiotic ABC transporter permease [K20492]
  ypdA (NCTC503_00084): two-component system, LytTR family, high-concentration pyruvate sensor kinase [K27884; EC 2.7.13.3]
  mrkE (NCTC503_00085): two-component system, LytTR family, high-concentration pyruvate response regulator [K27885]

The pathway described above: Two-component system - Hathewaya histolytica
KEGG pathway hhw02020
Class: Environmental Information Processing > Signal transduction
